reductive TCA cycle II in Hypericibacter adhaerens
Subsystem of Hypericibacter-adhaerens (paromita98/RECONSTRUCTION-OF-GENOME-SCALE-METABOLIC-MODEL), a genome-scale metabolic model of Hypericibacter adhaerens. It holds 24 reactions and 10 genes.

- NAD + L-Malate <=> H+ + NADH + Oxaloacetate in the cytosol. (S)-malate:NAD+ oxidoreductase (EC 1.1.1.37), encoded by NZ_CP042582_1_4872494_4873447 or NZ_CP042582_1_5237069_5236122.
- (3S)-Citryl-CoA <=> H+ + Acetyl-CoA + Oxaloacetate in the cytosol. (3S)-citryl-CoA oxaloacetate-lyase (acetyl-CoA-forming) (EC 4.1.3.34), no gene assigned.
- H+ + CO2 + Acetyl-CoA + 2 Reducedferredoxin <=> Pyruvate + CoA + 2 Oxidizedferredoxin in the cytosol. pyruvate ferredoxin oxidoreductase (EC 1.2.7.1, 1.2.7.2), no gene assigned.
- 2 H+ + Pyruvate + CoA + FMN => CO2 + Acetyl-CoA + FMNH2 in the cytosol. PDH2 (EC 1.2.7.1, 1.2.7.2), no gene assigned.
- CoA + 2-Oxobutyrate + 2 Oxidizedferredoxin => H+ + CO2 + Propionyl-CoA + 2 Reducedferredoxin in the cytosol. 2-oxobutanoate:ferredoxin 2-oxidoreductase (CoA-propionylating) (EC 1.2.7.1, 1.2.7.2), no gene assigned.
- H+ + CO2 + Succinyl-CoA + 2 Reducedferredoxin <=> 2-Oxoglutarate + CoA + 2 Oxidizedferredoxin in the cytosol. 2-oxoglutarate synthase (EC 1.2.7.3, 1.2.7.9), no gene assigned.
- ATP + 2-Oxoglutarate + H2CO3 => Phosphate + H+ + ADP + Oxalosuccinate in the cytosol. rxn11735 (EC 6.4.1.7), encoded by NZ_CP042582_1_1609267_1607930 or NZ_CP042582_1_2112442_2114421 or NZ_CP042582_1_742632_741280.
- L-Malate <=> H2O + Fumarate in the cytosol. (S)-malate hydro-lyase (fumarate-forming) (EC 4.2.1.2), encoded by NZ_CP042582_1_1360981_1359605.
- Fumarate + Menaquinol 8 => Succinate + Menaquinone 8 in the cytosol. fumarate reductase (EC 1.3.5.1), encoded by NZ_CP042582_1_5242369_5241689 or NZ_CP042582_1_5247734_5245953.
- ATP + CoA + Succinate <=> Phosphate + ADP + Succinyl-CoA in the cytosol. Succinate:CoA ligase (ADP-forming) (EC 6.2.1.5), encoded by NZ_CP042582_1_5234652_5233786 and NZ_CP042582_1_5235821_5234664.
- Succinate + Ubiquinone-8 => Fumarate + Ubiquinol-8 in the cytosol. fumarate reductase complex (i.e. FRD, involved in anaerobic respiration, repressed in aerobic respiration) (EC 1.3.5.1), encoded by NZ_CP042582_1_5242369_5241689 or NZ_CP042582_1_5247734_5245953.
- Fumarate + 2-Demethylmenaquinol 8 => Succinate + 2-Demethylmenaquinone 8 in the cytosol. fumarate reductase (EC 1.3.5.1), encoded by NZ_CP042582_1_5242369_5241689 or NZ_CP042582_1_5247734_5245953.
- Succinate + Ubiquinone-6 => Fumarate + Ubiquinol-6 in the cytosol. Succinic dehydrogenase (EC 1.3.5.1), encoded by NZ_CP042582_1_5242369_5241689 or NZ_CP042582_1_5247734_5245953.
- Fumarate [cytosol] + mql7 [extracellular space] <=> Succinate [cytosol] + Menaquinone 7 [extracellular space]. succinate dehydrogenase (menaquinol 7:0 proton) (EC 1.3.5.1), encoded by NZ_CP042582_1_5242369_5241689 or NZ_CP042582_1_5247734_5245953.
- Fumarate [cytosol] + methymenaquinol 7 [extracellular space] => Succinate [cytosol] + methylmenaquinone 7 [extracellular space]. succinate dehydrogenase (methylmenaquinol 7: 0proton) (EC 1.3.5.1), encoded by NZ_CP042582_1_5242369_5241689 or NZ_CP042582_1_5247734_5245953.
- H+ + ATP + CoA + Citrate => Phosphate + ADP + (3S)-Citryl-CoA in the cytosol. Citrate:CoA ligase (ADP-forming) (EC 6.2.1.18), no gene assigned.
- Citrate <=> Isocitrate in the cytosol. citrate hydroxymutase (EC 4.2.1.3, 4.2.1.4), no gene assigned.
- Isocitrate <=> H2O + cis-Aconitate in the cytosol. isocitrate hydro-lyase (cis-aconitate-forming) (EC 4.2.1.3, 4.2.1.4), no gene assigned.
- Citrate <=> H2O + cis-Aconitate in the cytosol. citrate hydro-lyase (cis-aconitate-forming) (EC 4.2.1.3, 4.2.1.4), no gene assigned.
- D-threo-Isocitric acid <=> H2O + cis-Aconitate in the cytosol. isocitrate hydro-lyase (cis-aconitate-forming) (EC 4.2.1.3, 4.2.1.4), no gene assigned.
- D-erythro-Isocitric acid <=> H2O + cis-Aconitate in the cytosol. isocitrate hydro-lyase (cis-aconitate-forming) (EC 4.2.1.3, 4.2.1.4), no gene assigned.
- H+ + ATP + CoA + Itaconate <=> Phosphate + ADP + Itaconyl-CoA in the cytosol. Itaconate:CoA ligase (ADP-forming) (EC 6.2.1.5), encoded by NZ_CP042582_1_5234652_5233786 and NZ_CP042582_1_5235821_5234664.
- Citrate <=> D-threo-Isocitric acid in the cytosol. citrate hydroxymutase (EC 4.2.1.3, 4.2.1.4), no gene assigned.
- Citrate <=> D-erythro-Isocitric acid in the cytosol. citrate hydroxymutase (EC 4.2.1.3, 4.2.1.4), no gene assigned.